# Protein biosynthesis > organelle translation machineries > translation termination > PrfA-type peptide chain release factor

Organism: Galdieria sulphuraria
Source: MapMan bin assignment (Mercator4 X4, Ensembl Plants 39)

Genes assigned to this bin (2):
- Gasu_23760 (peptide chain release factor RF-1)
- Gasu_53370 (peptide chain release factor RF-1)

Identifier: 17.6.5.1
Parent bin: Protein biosynthesis > organelle translation machineries > translation termination
